One subsystem of phaeogem Fistulifera solaris, a genome-scale metabolic model of Fistulifera solaris: 5 reactions and 26 genes.

- D-sedoheptulose 7-phosphate + D-glyceraldehyde 3-phosphate <-> D-ribose 5-phosphate + D-xylulose 5-phosphate in the cytosol. transketolase, encoded by (FisN_5Hh466 and FisN_5Lh466) or (FisN_7Lh299 and FisN_7Hh299) or (FisN_19Hh077 and FisN_15Lh319 and FisN_19Lh077 and FisN_15Hh319) or (FisN_25Lh076 and FisN_25Hh076) or (FisN_22Hh224 and FisN_22Lh224).
- D-ribose 5-phosphate <-> D-ribulose 5-phosphate in the cytosol. ribose 5-phosphate isomerase A, encoded by (FisN_13Hh055 and FisN_13Lh055) or (FisN_6Hh358 and FisN_6Lh358).
- D-ribulose 5-phosphate <-> D-xylulose 5-phosphate in the cytosol. ribulose-phosphate 3-epimerase, encoded by (FisN_3Lh224 and FisN_3Hh224) or (FisN_6Lh133 and FisN_6Hh133).
- D-erythrose 4-phosphate + D-xylulose 5-phosphate <-> β-D-fructofuranose 6-phosphate + D-glyceraldehyde 3-phosphate in the cytosol. transketolase, encoded by (FisN_5Hh466 and FisN_5Lh466) or (FisN_7Lh299 and FisN_7Hh299) or (FisN_19Hh077 and FisN_15Lh319 and FisN_19Lh077 and FisN_15Hh319) or (FisN_22Hh224 and FisN_22Lh224) or (FisN_25Lh076 and FisN_25Hh076).
- D-sedoheptulose 7-phosphate + D-glyceraldehyde 3-phosphate <-> β-D-fructofuranose 6-phosphate + D-erythrose 4-phosphate in the cytosol. transaldolase, encoded by (FisN_10Lh243 and FisN_10Hh243) or (FisN_8Lh135 and FisN_8Hh135) or (FisN_6Hh088 and FisN_6Lh088).

Genes: FisN_5Hh466, FisN_5Lh466, FisN_7Lh299, FisN_7Hh299, FisN_19Hh077, FisN_15Lh319, FisN_19Lh077, FisN_15Hh319, FisN_25Lh076, FisN_25Hh076, FisN_22Hh224, FisN_22Lh224, FisN_13Hh055, FisN_13Lh055, FisN_6Hh358, FisN_6Lh358, FisN_3Lh224, FisN_3Hh224, FisN_6Lh133, FisN_6Hh133, FisN_10Lh243, FisN_10Hh243, FisN_8Lh135, FisN_8Hh135, FisN_6Hh088, FisN_6Lh088

Subsystem: pentose phosphate pathway (non-oxidative branch)